L-leucine biosynthesis in Penicillium decumbens

Class: Amino-acid biosynthesis. Proteins placed by automatic annotation (unreviewed entries).

Sub-pathway: L-leucine from 3-methyl-2-oxobutanoate
Step 2 of 4: 3-isopropylmalate dehydratase (EC 4.2.1.33). Genes: PENDEC_c007G00533 (A0A1V6PEM5)
  (2R,3S)-3-isopropylmalate = (2S)-2-isopropylmalate [RHEA:32287]
Step 3 of 4: 3-isopropylmalate dehydrogenase (EC 1.1.1.85). Genes: PENDEC_c010G00718 (A0A1V6PC91), PENDEC_c001G02458 (A0A1V6PNQ0)
  (2R,3S)-3-isopropylmalate + NAD(+) = 4-methyl-2-oxopentanoate + CO2 + NADH [RHEA:32271]
